Organism: Enterobacter cloacae subsp. cloacae ATCC 13047. Proteins placed by automatic annotation (unreviewed entries).

Sub-pathway: L-seryl-tRNA(Sec) from L-serine and tRNA(Sec)
Step 1 of 1: serine--tRNA ligase (EC 6.1.1.11). Genes: serS (ECL_02757, A0A0H3CM93)
  tRNA(Sec) + L-serine + ATP = L-seryl-tRNA(Sec) + AMP + diphosphate + H(+) [RHEA:42580]
  tRNA(Ser) + L-serine + ATP = L-seryl-tRNA(Ser) + AMP + diphosphate + H(+) [RHEA:12292]

Sub-pathway: selenocysteinyl-tRNA(Sec) from L-seryl-tRNA(Sec) (bacterial route)
Step 1 of 1: L-seryl-tRNA(Sec) selenium transferase (EC 2.9.1.1). Genes: selA (ECL_00175, A0A0H3CD49)
  L-seryl-tRNA(Sec) + selenophosphate + H(+) = L-selenocysteinyl-tRNA(Sec) + phosphate [RHEA:22728]

Pathway: selenocysteinyl-tRNA(Sec) biosynthesis (aminoacyl-trna biosynthesis) in Enterobacter cloacae subsp. cloacae ATCC 13047.
